IMP biosynthesis via salvage pathway in Kocuria soli

Class: Purine metabolism. Proteins placed by automatic annotation (unreviewed entries).

Sub-pathway: IMP from hypoxanthine
Step 1 of 1: hypoxanthine phosphoribosyltransferase (EC 2.4.2.8). Genes: hpt (EDL96_08465, A0A3N3ZPA5)
  IMP + diphosphate = hypoxanthine + 5-phospho-alpha-D-ribose 1-diphosphate [RHEA:17973]
  GMP + diphosphate = guanine + 5-phospho-alpha-D-ribose 1-diphosphate [RHEA:25424]
